AGORA2 Bacteroidetes bacterium oral taxon 272 str F0290: Pyrimidine catabolism
Organism: Bacteroidetes bacterium oral taxon 272 str F0290
9 reactions and 7 genes.

reaction | equation | compartment | EC | gene rule | PMID
DCMP Deaminase | dCMP + Water + proton ⇌ dUMP + Ammonium | cytosol | 3.5.4.12 | HMPREF9012_RS04870 | -
5-Nucleotidase (dUMP) | dUMP + Water → Deoxyuridine + hydrogenphosphate | cytosol | 3.1.3.5, 3.1.3.89 | (HMPREF9012_RS09870 or HMPREF9012_RS00920 or HMPREF9012_RS09875) or HMPREF9012_RS01995 | -
DUTP Diphosphatase | dUTP + Water → dUMP + proton + Diphosphate | cytosol | 3.6.1.-, 3.6.1.23, 3.6.1.9 | HMPREF9012_RS09235 | -
5-Nucleotidase (UMP) | Water + UMP → hydrogenphosphate + Uridine | cytosol | 3.1.3.5 | HMPREF9012_RS09870 or HMPREF9012_RS00920 or HMPREF9012_RS09875 | -
5-Nucleotidase (dCMP) | dCMP + Water → Deoxycytidine + hydrogenphosphate | cytosol | 3.1.3.5, 3.1.3.89 | HMPREF9012_RS09870 or HMPREF9012_RS00920 or HMPREF9012_RS09875 | -
Deoxycytidine Deaminase | Deoxycytidine + Water + proton → Deoxyuridine + Ammonium | cytosol | 3.5.4.5 | HMPREF9012_RS04390 | -
5-Nucleotidase (CMP) | CMP + Water → Cytidine + hydrogenphosphate | cytosol | 3.1.3.5, 3.1.3.91 | HMPREF9012_RS09875 or HMPREF9012_RS00920 or HMPREF9012_RS09870 | -
Cytidine Deaminase | Cytidine + Water + proton → Ammonium + Uridine | cytosol | 3.5.4.5 | HMPREF9012_RS04390 | -
5-Nucleotidase (dTMP) | dTMP + Water → hydrogenphosphate + Thymidine | cytosol | 3.1.3.35, 3.1.3.5, 3.1.3.89 | HMPREF9012_RS09875 or HMPREF9012_RS09870 or HMPREF9012_RS00920 | -